DTTP biosynthesis in Acidianus hospitalis W1

Class: Pyrimidine metabolism. Proteins placed by automatic annotation (unreviewed entries).

Member: thymidylate synthase (FAD) (EC 2.1.1.148). Genes: thyX (Ahos_1198, F4BA84)
  dUMP + (6R)-5,10-methylene-5,6,7,8-tetrahydrofolate + NADPH + H(+) = dTMP + (6S)-5,6,7,8-tetrahydrofolate + NADP(+) [RHEA:29043]
